S-adenosyl-L-methionine biosynthesis in Aquabacterium commune

Class: Amino-acid biosynthesis. Proteins placed by automatic annotation (unreviewed entries).

Sub-pathway: S-adenosyl-L-methionine from L-methionine
Step 1 of 1: methionine adenosyltransferase (EC 2.5.1.6). Genes: metK (EV672_10550, A0A4R6R9W8)
  L-methionine + ATP + H2O = S-adenosyl-L-methionine + phosphate + diphosphate [RHEA:21080]
